A KEGG organism pathway
Organism: Siminovitchia fortis (Prokaryotes > Bacteria > Bacilli > Siminovitchia)
The steps and any description are KEGG's general ones. This genome's genes are matched to them by orthology.

## Reactions
  Chloroacetaldehyde => Chloroacetic acid. Chloroacetaldehyde + NAD+ + H2O <=> Chloroacetic acid + NADH + H+ (R05286, EC 1.2.1.3). Catalysed by aldehyde dehydrogenase (NAD+): QNH23_07175, QNH23_07345, QNH23_12875, QNH23_13985, QNH23_14610.
  Chloroacetic acid => Glycolate. Chloroacetic acid + H2O <=> Glycolate + Hydrochloric acid (R05287, EC 3.8.1.2). Catalysed by 2-haloacid dehalogenase: QNH23_12515.
  trans-3-Chloro-2-propene-1-ol => trans-3-Chloroallyl aldehyde. trans-3-Chloro-2-propene-1-ol + NAD+ <=> trans-3-Chloroallyl aldehyde + NADH + H+ (R05233, EC 1.1.1.1). Catalysed by S-(hydroxymethyl)glutathione dehydrogenase / alcohol dehydrogenase: QNH23_10750; alcohol dehydrogenase, propanol-preferring: adhP (QNH23_11360).
  trans-3-Chloroallyl aldehyde => trans-3-Chloroacrylic acid. trans-3-Chloroallyl aldehyde + H2O <=> trans-3-Chloroacrylic acid + 2 H+ (R05237, EC 1.2.1.3). Catalysed by aldehyde dehydrogenase (NAD+): QNH23_07175, QNH23_07345, QNH23_12875, QNH23_13985, QNH23_14610.
  cis-3-Chloro-2-propene-1-ol => cis-3-Chloroallyl aldehyde. cis-3-Chloro-2-propene-1-ol + NAD+ <=> cis-3-Chloroallyl aldehyde + NADH + H+ (R05234, EC 1.1.1.1). Catalysed by S-(hydroxymethyl)glutathione dehydrogenase / alcohol dehydrogenase: QNH23_10750; alcohol dehydrogenase, propanol-preferring: adhP.
  cis-3-Chloroallyl aldehyde => cis-3-Chloroacrylic acid. cis-3-Chloroallyl aldehyde + H2O <=> cis-3-Chloroacrylic acid + 2 H+ (R05238, EC 1.2.1.3). Catalysed by aldehyde dehydrogenase (NAD+): QNH23_07175, QNH23_07345, QNH23_12875, QNH23_13985, QNH23_14610.

Name of this pathway: Chloroalkane and chloroalkene degradation - Siminovitchia fortis
KEGG pathway sfor00625
Class: Metabolism > Xenobiotics biodegradation and metabolism
